Pyruvate fermentation in Syntrophomonas zehnderi OL-4

Class: Fermentation. Proteins placed by automatic annotation (unreviewed entries).

Sub-pathway: formate from pyruvate
Step 1 of 1: formate C-acetyltransferase (EC 2.3.1.54). Genes: 1417 (A0A0E4C8M9)
  formate + acetyl-CoA = pyruvate + CoA [RHEA:11844]
